# Terpenoid backbone biosynthesis - Dyadobacter fanqingshengii
KEGG pathway dfq00900
Organism: Dyadobacter fanqingshengii (Prokaryotes > Bacteria > Bacteroidota > Dyadobacter)
The steps and any description are KEGG's general ones. This genome's genes are matched to them by orthology.
Class: Metabolism > Metabolism of terpenoids and polyketides

Terpenoids, also known as isoprenoids, are a large class of natural products consisting of isoprene (C5) units. There are two biosynthetic pathways, the mevalonate pathway and the non-mevalonate pathway or the MEP/DOXP pathway, for the terpenoid building blocks: isopentenyl diphosphate (IPP) and dimethylallyl diphosphate (DMAPP). The action of prenyltransferases then generates higher-order building blocks: geranyl diphosphate (GPP), farsenyl diphosphate (FPP), and geranylgeranyl diphosphate (GGPP), which are the precursors of monoterpenoids (C10), sesquiterpenoids (C15), and diterpenoids (C20), respectively. Condensation of these building blocks gives rise to the precursors of sterols (C30) and carotenoids (C40). The MEP/DOXP pathway is absent in higher animals and fungi, but in green plants the MEP/DOXP and mevalonate pathways co-exist in separate cellular compartments. The MEP/DOXP pathway, operating in the plastids, is responsible for the formation of essential oil monoterpenes and linalyl acetate, some sesquiterpenes, diterpenes, and carotenoids and phytol. The mevalonate pathway, operating in the cytosol, gives rise to triterpenes, sterols, and most sesquiterpenes.

C5 isoprenoid biosynthesis, non-mevalonate pathway (module M00096, complete in this genome)
Step 1: D-Glyceraldehyde 3-phosphate + Pyruvate <=> 1-Deoxy-D-xylulose 5-phosphate. Pyruvate + D-Glyceraldehyde 3-phosphate <=> 1-Deoxy-D-xylulose 5-phosphate + CO2 (R05636, EC 2.2.1.7). Catalysed by 1-deoxy-D-xylulose-5-phosphate synthase: dxs (NFI81_19620).
Step 2: 1-Deoxy-D-xylulose 5-phosphate => 2-C-Methyl-D-erythritol 4-phosphate. 2-C-Methyl-D-erythritol 4-phosphate + NADP+ <=> 1-Deoxy-D-xylulose 5-phosphate + NADPH + H+ (R05688, EC 1.1.1.267). Catalysed by 1-deoxy-D-xylulose-5-phosphate reductoisomerase: NFI81_19495.
Step 3: 2-C-Methyl-D-erythritol 4-phosphate => 4-(Cytidine 5'-diphospho)-2-C-methyl-D-erythritol. 2-C-Methyl-D-erythritol 4-phosphate + CTP <=> 4-(Cytidine 5'-diphospho)-2-C-methyl-D-erythritol + Diphosphate (R05633, EC 2.7.7.60). Catalysed by 2-C-methyl-D-erythritol 4-phosphate cytidylyltransferase: NFI81_22365.
Step 4: 4-(Cytidine 5'-diphospho)-2-C-methyl-D-erythritol => 2-Phospho-4-(cytidine 5'-diphospho)-2-C-methyl-D-erythritol. 4-(Cytidine 5'-diphospho)-2-C-methyl-D-erythritol + ATP <=> 2-Phospho-4-(cytidine 5'-diphospho)-2-C-methyl-D-erythritol + ADP (R05634, EC 2.7.1.148). Catalysed by 4-diphosphocytidyl-2-C-methyl-D-erythritol kinase: ispE (NFI81_17900).
Step 5: 2-Phospho-4-(cytidine 5'-diphospho)-2-C-methyl-D-erythritol => 2-C-Methyl-D-erythritol 2,4-cyclodiphosphate. 2-Phospho-4-(cytidine 5'-diphospho)-2-C-methyl-D-erythritol <=> 2-C-Methyl-D-erythritol 2,4-cyclodiphosphate + CMP (R05637, EC 4.6.1.12). Catalysed by 2-C-methyl-D-erythritol 2,4-cyclodiphosphate synthase: ispF (NFI81_23800).
Step 6: 2-C-Methyl-D-erythritol 2,4-cyclodiphosphate => 1-Hydroxy-2-methyl-2-butenyl 4-diphosphate. 2-C-Methyl-D-erythritol 2,4-cyclodiphosphate + 2 Reduced ferredoxin <=> 1-Hydroxy-2-methyl-2-butenyl 4-diphosphate + H2O + 2 Oxidized ferredoxin (R08689, EC 1.17.7.1). Catalysed by (E)-4-hydroxy-3-methylbut-2-enyl-diphosphate synthase: ispG (NFI81_06995). Alternatively: 1-Hydroxy-2-methyl-2-butenyl 4-diphosphate + H2O + Oxidized flavodoxin <=> 2-C-Methyl-D-erythritol 2,4-cyclodiphosphate + Reduced flavodoxin (R10859, EC 1.17.7.3). Catalysed by (E)-4-hydroxy-3-methylbut-2-enyl-diphosphate synthase: ispG.
Step 7: 1-Hydroxy-2-methyl-2-butenyl 4-diphosphate => Isopentenyl diphosphate. 1-Hydroxy-2-methyl-2-butenyl 4-diphosphate + 2 Reduced ferredoxin + 2 H+ <=> Isopentenyl diphosphate + 2 Oxidized ferredoxin + H2O (R05884, EC 1.17.7.4). Catalysed by 4-hydroxy-3-methylbut-2-en-1-yl diphosphate reductase: NFI81_20530.
Step 8: Isopentenyl diphosphate <=> Dimethylallyl diphosphate (R01123, EC 5.3.3.2). Catalysed by isopentenyl-diphosphate Delta-isomerase: idi (NFI81_02230).

C10-C20 isoprenoid biosynthesis, bacteria (module M00364, complete in this genome)
Step 1: Dimethylallyl diphosphate + Isopentenyl diphosphate => Geranyl diphosphate. Dimethylallyl diphosphate + Isopentenyl diphosphate <=> Diphosphate + Geranyl diphosphate (R01658, EC 2.5.1.1). Catalysed by geranylgeranyl diphosphate synthase, type II: NFI81_20600.
Step 2: Geranyl diphosphate + Isopentenyl diphosphate => trans,trans-Farnesyl diphosphate. Geranyl diphosphate + Isopentenyl diphosphate <=> Diphosphate + trans,trans-Farnesyl diphosphate (R02003, EC 2.5.1.10). Catalysed by geranylgeranyl diphosphate synthase, type II: NFI81_20600.
Step 3: trans,trans-Farnesyl diphosphate + Isopentenyl diphosphate => Geranylgeranyl diphosphate. trans,trans-Farnesyl diphosphate + Isopentenyl diphosphate <=> Diphosphate + Geranylgeranyl diphosphate (R02061, EC 2.5.1.29). Catalysed by geranylgeranyl diphosphate synthase, type II: NFI81_20600.

Further reactions
- Acetyl-CoA <=> Acetoacetyl-CoA. 2 Acetyl-CoA <=> CoA + Acetoacetyl-CoA (R00238, EC 2.3.1.9). Catalysed by acetyl-CoA C-acetyltransferase: NFI81_09440.
- 1-Hydroxy-2-methyl-2-butenyl 4-diphosphate => Dimethylallyl diphosphate. Dimethylallyl diphosphate + 2 Oxidized ferredoxin + H2O <=> 1-Hydroxy-2-methyl-2-butenyl 4-diphosphate + 2 Reduced ferredoxin + 2 H+ (R08210, EC 1.17.7.4). Catalysed by 4-hydroxy-3-methylbut-2-en-1-yl diphosphate reductase: NFI81_20530.
- trans,trans-Farnesyl diphosphate => di-trans,poly-cis-Undecaprenyl diphosphate. trans,trans-Farnesyl diphosphate + 8 Isopentenyl diphosphate <=> di-trans,poly-cis-Undecaprenyl diphosphate + 8 Diphosphate (R06447, EC 2.5.1.31). Catalysed by undecaprenyl diphosphate synthase: NFI81_16370.
- trans,trans-Farnesyl diphosphate => all-trans-Octaprenyl diphosphate. trans,trans-Farnesyl diphosphate + 5 Isopentenyl diphosphate <=> all-trans-Octaprenyl diphosphate + 5 Diphosphate (R09248, EC 2.5.1.90). Catalysed by octaprenyl-diphosphate synthase: NFI81_13040.

Compounds on the reference map, across all species
Pyruvate; Acetyl-CoA; D-Glyceraldehyde 3-phosphate; Isopentenyl diphosphate; Dimethylallyl diphosphate; Acetoacetyl-CoA; Geranyl diphosphate; Geranylgeranyl diphosphate; (S)-3-Hydroxy-3-methylglutaryl-CoA; (R)-Mevalonate; trans,trans-Farnesyl diphosphate; (R)-5-Phosphomevalonate; (2E,6E)-Farnesol; (R)-5-Diphosphomevalonate; all-trans-Hexaprenyl diphosphate; cis-1,4-Polyisoprene; 2-trans,6-trans-Farnesal; all-trans-Nonaprenyl diphosphate; all-trans-Octaprenyl diphosphate; all-trans-Heptaprenyl diphosphate; all-trans-Pentaprenyl diphosphate; Protein C-terminal S-farnesyl-L-cysteine; di-trans,poly-cis-Undecaprenyl diphosphate; Protein C-terminal S-farnesyl-L-cysteine methyl ester; Phytyl diphosphate; ditrans,polycis-Polyprenyl diphosphate; Polyprenol; 2-C-Methyl-D-erythritol 4-phosphate; 4-(Cytidine 5'-diphospho)-2-C-methyl-D-erythritol; 2-Phospho-4-(cytidine 5'-diphospho)-2-C-methyl-D-erythritol; 1-Deoxy-D-xylulose 5-phosphate; 2-C-Methyl-D-erythritol 2,4-cyclodiphosphate; 1-Hydroxy-2-methyl-2-butenyl 4-diphosphate; Isoprene; 2-cis,6-trans-Farnesyl diphosphate; all-trans-Decaprenyl diphosphate; trans,octacis-Decaprenyl diphosphate; Farnesylcysteine; 2-cis,6-cis-Farnesyl diphosphate; tritrans,heptacis-Undecaprenyl diphosphate; trans,polycis-Polyprenyl diphosphate; S-Farnesyl protein; trans,trans-Farnesyl phosphate; Isopentenyl phosphate; (R)-Mevalonate 3-phosphate; (R)-Mevalonate 3,5-bisphosphate; trans-Anhydromevalonate 5-phosphate

Modules complete in this genome
- C10-C20 isoprenoid biosynthesis, bacteria (M00364)
- C5 isoprenoid biosynthesis, non-mevalonate pathway (M00096)

Related pathways
- Glycolysis / Gluconeogenesis; Ubiquinone and other terpenoid-quinone biosynthesis; Cysteine and methionine metabolism; Carotenoid biosynthesis
